Siroheme biosynthesis in Sulfitobacter brevis

Class: Porphyrin-containing compound metabolism. Proteins placed by automatic annotation (unreviewed entries).

Sub-pathway: sirohydrochlorin from precorrin-2
Step 1 of 1: precorrin-2 dehydrogenase (EC 1.3.1.76). Genes: SAMN04488523_106249 (A0A1I1ZTZ3)
  precorrin-2 + NAD(+) = sirohydrochlorin + NADH + 2 H(+) [RHEA:15613]

Not placed at a step:
Other members. Genes: SAMN04488523_103183 (A0A1I1VX75)
